Arginine and proline metabolism - Fusarium oxysporum
KEGG pathway fox00330
Organism: Fusarium oxysporum (Eukaryotes > Fungi > Ascomycetes > Sordariomycetes)
Projected from a reference pathway through KEGG orthologs, so not all of it need apply to this organism.
Class: Metabolism > Amino acid metabolism

Proline biosynthesis, glutamate => proline (module M00015, complete in this genome)
1) L-Glutamate => L-Glutamyl 5-phosphate. ATP + L-Glutamate <=> ADP + L-Glutamyl 5-phosphate (R00239, EC 2.7.2.11). Catalysed by glutamate 5-kinase: FOXG_01854.
2) L-Glutamyl 5-phosphate => L-Glutamate 5-semialdehyde. L-Glutamate 5-semialdehyde + Orthophosphate + NADP+ <=> L-Glutamyl 5-phosphate + NADPH + H+ (R03313, EC 1.2.1.41). Catalysed by glutamate-5-semialdehyde dehydrogenase: FOXG_05285.
3) L-Glutamate 5-semialdehyde <=> (S)-1-Pyrroline-5-carboxylate. L-Glutamate 5-semialdehyde <=> (S)-1-Pyrroline-5-carboxylate + H2O (R03314). Non-enzymatic.
4) (S)-1-Pyrroline-5-carboxylate <=> L-Proline. L-Proline + NADP+ <=> (S)-1-Pyrroline-5-carboxylate + NADPH + H+ (R01251, EC 1.5.1.2). Catalysed by pyrroline-5-carboxylate reductase: FOXG_02162, FOXG_11752, FOXG_12151.

Polyamine biosynthesis, arginine => ornithine => putrescine (module M00134, complete in this genome)
1) L-Arginine => L-Ornithine. L-Arginine + H2O <=> L-Ornithine + Urea (R00551, EC 3.5.3.1). Catalysed by arginase: FOXG_11179, FOXG_12915, FOXG_13768, FOXG_16491.
2) L-Ornithine => Putrescine. L-Ornithine <=> Putrescine + CO2 (R00670, EC 4.1.1.17). Catalysed by ornithine decarboxylase: FOXG_07603, FOXG_14710.

Proline metabolism (module M00972, partly present)
1) L-Ornithine <=> L-Glutamate 5-semialdehyde. L-Ornithine + 2-Oxoglutarate <=> L-Glutamate 5-semialdehyde + L-Glutamate (R00667, EC 2.6.1.13). Catalysed by ornithine--oxo-acid transaminase: FOXG_08892, FOXG_09346.
2) L-Glutamate 5-semialdehyde <=> (S)-1-Pyrroline-5-carboxylate. L-Glutamate 5-semialdehyde <=> (S)-1-Pyrroline-5-carboxylate + H2O (R03314). Non-enzymatic.
3) (S)-1-Pyrroline-5-carboxylate <=> L-Proline. L-Proline + NAD+ <=> (S)-1-Pyrroline-5-carboxylate + NADH + H+ (R01248, EC 1.5.1.2). Catalysed by pyrroline-5-carboxylate reductase: FOXG_02162, FOXG_11752, FOXG_12151. Alternatively: Reaction R01251 (FOXG_02162, FOXG_11752, FOXG_12151), as in step 4 of module M00015.
4) L-Proline => (S)-1-Pyrroline-5-carboxylate. Reaction R01253. No gene is listed for this step.

Polyamine biosynthesis, arginine => agmatine => putrescine => spermidine (module M00133, partly present)
1) L-Arginine => Agmatine. Reaction R00566. No gene is listed for this step.
2) Agmatine => Putrescine. Reaction R01157. No gene is listed for this step.
3) New starting compound: S-Adenosyl-L-methionine => S-Adenosylmethioninamine. S-Adenosyl-L-methionine + H+ <=> S-Adenosylmethioninamine + CO2 (R00178, EC 4.1.1.50). Catalysed by S-adenosylmethionine decarboxylase: FOXG_08982.
4) S-Adenosylmethioninamine + Putrescine => Spermidine. S-Adenosylmethioninamine + Putrescine <=> 5'-Methylthioadenosine + Spermidine (R01920, EC 2.5.1.16). Catalysed by spermidine synthase: FOXG_18989.

GABA biosynthesis, eukaryotes, putrescine => GABA (module M00135, partly present)
1) Putrescine => N-Acetylputrescine. Reaction R01156. No gene is listed for this step.
2) N-Acetylputrescine => N4-Acetylaminobutanal. N-Acetylputrescine + H2O + Oxygen <=> N4-Acetylaminobutanal + Ammonia + Hydrogen peroxide (R04025, EC 1.4.3.4). Catalysed by monoamine oxidase: FOXG_01323, FOXG_04546, FOXG_05615, FOXG_08435, FOXG_08947, FOXG_10151.
3) N4-Acetylaminobutanal => 4-Acetamidobutanoate. N4-Acetylaminobutanal + NAD+ + H2O <=> 4-Acetamidobutanoate + NADH + H+ (R05050, EC 1.2.1.3). Catalysed by aldehyde dehydrogenase (NAD+): FOXG_00928, FOXG_01338, FOXG_03898, FOXG_04303, FOXG_07417, FOXG_07463, FOXG_08998, FOXG_10011, FOXG_10755, FOXG_11443, FOXG_16962, FOXG_16973, FOXG_17238.
4) 4-Acetamidobutanoate => 4-Aminobutanoate. Reaction R01987. No gene is listed for this step.

Further reactions
- L-Glutamate 5-semialdehyde => L-Glutamate. L-Glutamate 5-semialdehyde + NADP+ + H2O <=> L-Glutamate + NADPH + H+ (R13148, EC 1.2.1.88). Catalysed by 1-pyrroline-5-carboxylate dehydrogenase: FOXG_00249, FOXG_05871, FOXG_12149.
- 4-Guanidinobutanamide => 4-Guanidinobutanoate. 4-Guanidinobutanamide + H2O <=> 4-Guanidinobutanoate + Ammonia (R03180, EC 3.5.1.4). Catalysed by amidase: FOXG_00659, FOXG_02727, FOXG_05091, FOXG_05895, FOXG_08736, FOXG_08908, FOXG_08994, FOXG_09812, FOXG_11632, FOXG_11695, FOXG_11869, FOXG_12129, FOXG_12357, FOXG_12412, FOXG_13257, FOXG_13271, FOXG_14125, FOXG_14336, FOXG_14563, FOXG_14654, FOXG_15144, FOXG_15313, FOXG_15338, FOXG_17217, FOXG_17385, FOXG_17434, FOXG_17510.
- Agmatine => N-Carbamoylputrescine. Agmatine + H2O <=> N-Carbamoylputrescine + Ammonia (R01416, EC 3.5.3.12). Catalysed by agmatine deiminase: FOXG_04122.
- 4-Aminobutyraldehyde => 4-Aminobutanoate. 4-Aminobutyraldehyde + NADP+ + H2O <=> 4-Aminobutanoate + NADPH + H+ (R01986, EC 1.2.1.3). Catalysed by aldehyde dehydrogenase (NAD+): FOXG_00928, FOXG_01338, FOXG_03898, FOXG_04303, FOXG_07417, FOXG_07463, FOXG_08998, FOXG_10011, FOXG_10755, FOXG_11443, FOXG_16962, FOXG_16973, FOXG_17238.
- 4-Aminobutyraldehyde => 4-Aminobutanoate. 4-Aminobutyraldehyde + NAD+ + H2O <=> 4-Aminobutanoate + NADH + H+ (R02549, EC 1.2.1.3). Catalysed by aldehyde dehydrogenase (NAD+): FOXG_00928, FOXG_01338, FOXG_03898, FOXG_04303, FOXG_07417, FOXG_07463, FOXG_08998, FOXG_10011, FOXG_10755, FOXG_11443, FOXG_16962, FOXG_16973, FOXG_17238.
- Spermidine => 4-Aminobutyraldehyde. Spermidine + Oxygen + H2O <=> 1,3-Diaminopropane + 4-Aminobutyraldehyde + Hydrogen peroxide (R01914, EC 1.5.3.14). Catalysed by polyamine oxidase: FOXG_12206, FOXG_16797, FOXG_17483.
- Spermine => Spermidine. Spermine + Oxygen + H2O <=> Spermidine + 3-Aminopropanal + Hydrogen peroxide (R09076, EC 1.5.3.16). Catalysed by polyamine oxidase: FOXG_12206, FOXG_16797, FOXG_17483.
- L-Glutamate 5-semialdehyde => L-Glutamate. L-Glutamate 5-semialdehyde + NAD+ + H2O <=> L-Glutamate + NADH + H+ (R00245, EC 1.2.1.88). Catalysed by 1-pyrroline-5-carboxylate dehydrogenase: FOXG_00249, FOXG_05871, FOXG_12149.
- (S)-1-Pyrroline-5-carboxylate => L-Glutamate. (S)-1-Pyrroline-5-carboxylate + NAD+ + 2 H2O <=> L-Glutamate + NADH + H+ (R00707, EC 1.2.1.88). Catalysed by 1-pyrroline-5-carboxylate dehydrogenase: FOXG_00249, FOXG_05871, FOXG_12149.
- L-Proline => Hydroxyproline. L-Proline + 2-Oxoglutarate + Oxygen <=> Hydroxyproline + Succinate + CO2 (R01252, EC 1.14.11.2). Catalysed by prolyl 4-hydroxylase: FOXG_09426.
- L-1-Pyrroline-3-hydroxy-5-carboxylate => Hydroxyproline. Hydroxyproline + NAD+ <=> L-1-Pyrroline-3-hydroxy-5-carboxylate + NADH + H+ (R03291, EC 1.5.1.2). Catalysed by pyrroline-5-carboxylate reductase: FOXG_02162, FOXG_11752, FOXG_12151.
- L-1-Pyrroline-3-hydroxy-5-carboxylate => Hydroxyproline. Hydroxyproline + NADP+ <=> L-1-Pyrroline-3-hydroxy-5-carboxylate + NADPH + H+ (R03293, EC 1.5.1.2). Catalysed by pyrroline-5-carboxylate reductase: FOXG_02162, FOXG_11752, FOXG_12151.
- L-4-Hydroxyglutamate semialdehyde => L-erythro-4-Hydroxyglutamate. L-erythro-4-Hydroxyglutamate + NADH + H+ <=> L-4-Hydroxyglutamate semialdehyde + NAD+ + H2O (R05051, EC 1.2.1.88). Catalysed by 1-pyrroline-5-carboxylate dehydrogenase: FOXG_00249, FOXG_05871, FOXG_12149.
- L-erythro-4-Hydroxyglutamate => (4R)-4-Hydroxy-2-oxoglutarate. L-erythro-4-Hydroxyglutamate + 2-Oxoglutarate <=> (4R)-4-Hydroxy-2-oxoglutarate + L-Glutamate (R05052, EC 2.6.1.1). Catalysed by aspartate aminotransferase, cytoplasmic: FOXG_02529, FOXG_08326, FOXG_10787, FOXG_13157, FOXG_15613, FOXG_16069, FOXG_18864; aspartate aminotransferase, mitochondrial: FOXG_12671.
- (4R)-4-Hydroxy-2-oxoglutarate => Glyoxylate + Pyruvate. (4R)-4-Hydroxy-2-oxoglutarate <=> Pyruvate + Glyoxylate (R00471, EC 4.1.3.16). Catalysed by 4-hydroxy-2-oxoglutarate aldolase: FOXG_04402, FOXG_04587, FOXG_06217, FOXG_08665, FOXG_09663, FOXG_12147.
- L-1-Pyrroline-3-hydroxy-5-carboxylate => L-erythro-4-Hydroxyglutamate. L-1-Pyrroline-3-hydroxy-5-carboxylate + NAD+ + 2 H2O <=> L-erythro-4-Hydroxyglutamate + NADH + H+ (R04444, EC 1.2.1.88). Catalysed by 1-pyrroline-5-carboxylate dehydrogenase: FOXG_00249, FOXG_05871, FOXG_12149.
- L-1-Pyrroline-3-hydroxy-5-carboxylate => L-erythro-4-Hydroxyglutamate. L-1-Pyrroline-3-hydroxy-5-carboxylate + NADP+ + 2 H2O <=> L-erythro-4-Hydroxyglutamate + NADPH + H+ (R04445, EC 1.2.1.88). Catalysed by 1-pyrroline-5-carboxylate dehydrogenase: FOXG_00249, FOXG_05871, FOXG_12149.
- D-Proline => 1-Pyrroline-2-carboxylate. D-Proline + Oxygen <=> 1-Pyrroline-2-carboxylate + Hydrogen peroxide (R02894, EC 1.4.3.3). Catalysed by D-amino-acid oxidase: FOXG_04878, FOXG_08416, FOXG_10198, FOXG_10896, FOXG_10976, FOXG_12043, FOXG_13789, FOXG_15614, FOXG_16070, FOXG_16965.
- trans-3-Hydroxy-L-proline => 1-Pyrroline-2-carboxylate. trans-3-Hydroxy-L-proline <=> 1-Pyrroline-2-carboxylate + H2O (R04374, EC 4.2.1.77). Catalysed by trans-L-3-hydroxyproline dehydratase: FOXG_03798.
- cis-3-Hydroxy-L-proline => 1-Pyrroline-2-carboxylate. cis-3-Hydroxy-L-proline <=> 1-Pyrroline-2-carboxylate + H2O (R11625, EC 4.2.1.171). Catalysed by cis-L-3-hydroxyproline dehydratase: FOXG_08647.

Other genes on the map
- FOXG_03837: agmatinase 1 [K25365; EC 3.5.3.7, 3.5.3.10]
- FOXG_04547: hypothetical protein [K25365; EC 3.5.3.7, 3.5.3.10]
- FOXG_09454: agmatinase [K25365; EC 3.5.3.7, 3.5.3.10]

Modules complete in this genome
- Polyamine biosynthesis, arginine => ornithine => putrescine (M00134)
- Proline biosynthesis, glutamate => proline (M00015)
